Protein glycosylation in Stygiolobus caldivivus

Class: Protein modification. Proteins placed by automatic annotation (unreviewed entries).

Other members. Genes: KN1_15280 (A0A8D5ZJ49)
